One subsystem of AGORA2 Staphylococcus cohnii hu 01, a genome-scale metabolic model of Staphylococcus cohnii hu 01, version 2.01: 191 reactions and 39 genes (part 1 of 2).

1. 14-methyl-hexa-decanoyl-ACP[acyl-carrier-protein] transferase, EC 2.3.1.180
   14-methyl-hexa-decanoyl-ACP + Coenzyme A ⇌ acyl carrier protein + fa12coa,Anteiso-C17:0 CoA Anteisoheptadecanoyl-CoA  (cytosol)
   Genes: g.213837.CDS.22 or g.213837.CDS.165 or g.213837.CDS.4771

2. 2-methylbutanoyl-CoA[acyl-carrier-protein] transferase, EC 2.3.1.180
   2-methylbutanoyl-CoA(4-) + acyl carrier protein ⇌ 2-methylbutanoyl-ACP,2-methylbutyryl-ACP + Coenzyme A  (cytosol)
   Genes: g.213837.CDS.4771 or g.213837.CDS.165 or g.213837.CDS.22

3. 12-methyl-tetra-decanoyl-ACP[acyl-carrier-protein] transferase, EC 2.3.1.180
   12-methyl-tetra-decanoyl-ACP + Coenzyme A ⇌ acyl carrier protein + fa4coa,Anteiso-C15:0 CoA Anteisopentadecanoyl-CoA  (cytosol)
   Genes: g.213837.CDS.22 or g.213837.CDS.4771 or g.213837.CDS.165

4. 2-methylpropionyl-CoA[acyl-carrier-protein] transferase, EC 2.3.1.180
   acyl carrier protein + isobutyryl-CoA(4-) ⇌ 2-methylpropionyl-ACP,isobutyryl-ACP + Coenzyme A  (cytosol)
   Genes: g.213837.CDS.22 or g.213837.CDS.4771 or g.213837.CDS.165

5. 14-methyl-pentadecanoyl-ACP[acyl-carrier-protein] transferase, EC 2.3.1.180
   14-methyl-pentadecanoyl-ACP + Coenzyme A ⇌ acyl carrier protein + fa6coa,Iso-C16:0 CoA Isohexadecanoyl-CoA  (cytosol)
   Genes: g.213837.CDS.165 or g.213837.CDS.4771 or g.213837.CDS.22

6. 15-methyl-hexa-decanoyl-ACP[acyl-carrier-protein] transferase, EC 2.3.1.180
   15-methyl-hexa-decanoyl-ACP + Coenzyme A ⇌ acyl carrier protein + fa11coa, Iso-C17:0 CoA Isoheptadecanoyl-CoA  (cytosol)
   Genes: g.213837.CDS.22 or g.213837.CDS.165 or g.213837.CDS.4771

7. 13-methyl-tetra-decanoyl-ACP[acyl-carrier-protein] transferase, EC 2.3.1.180
   13-methyl-tetra-decanoyl-ACP + Coenzyme A ⇌ acyl carrier protein + fa3coa,Iso-C15:0 CoA Isopentadecanoyl-CoA  (cytosol)
   Genes: g.213837.CDS.22 or g.213837.CDS.4771 or g.213837.CDS.165

8. 12-methyl-tridecanoyl-ACP[acyl-carrier-protein] transferase, EC 2.3.1.180
   12-methyl-tridecanoyl-ACP + Coenzyme A ⇌ acyl carrier protein + fa1coa,Iso-C14:0 CoA Isotetradecanoyl-CoA  (cytosol)
   Genes: g.213837.CDS.165 or g.213837.CDS.4771 or g.213837.CDS.22

9. 3-methylbutanoyl-CoA[acyl-carrier-protein] transferase, EC 2.3.1.180
   acyl carrier protein + Isovaleryl-CoA ⇌ 3-methylbutanoyl-ACP,isovaleryl-ACP + Coenzyme A  (cytosol)
   Genes: g.213837.CDS.165 or g.213837.CDS.4771 or g.213837.CDS.22

10. hexadecanoyl-ACP[acyl-carrier-protein] transferase, EC 2.3.1.180
   Coenzyme A + Palmitoyl-ACP (n-C16:0ACP) ⇌ acyl carrier protein + Palmitoyl-CoA (n-C16:0CoA)  (cytosol)
   Genes: g.213837.CDS.22 or g.213837.CDS.4771 or g.213837.CDS.165

11. stearyl-ACP[acyl-carrier-protein] transferase, EC 2.3.1.180
   Coenzyme A + Octadecanoyl-ACP (n-C18:0ACP) ⇌ acyl carrier protein + Stearoyl-CoA (n-C18:0CoA)  (cytosol)
   Genes: g.213837.CDS.22 or g.213837.CDS.165 or g.213837.CDS.4771

12. tetradecanoyl-ACP[acyl-carrier-protein] transferase, EC 2.3.1.180
   Coenzyme A + Myristoyl-ACP (n-C14:0ACP) ⇌ acyl carrier protein + Tetradecanoyl-CoA (n-C14:0CoA)  (cytosol)
   Genes: g.213837.CDS.22 or g.213837.CDS.4771 or g.213837.CDS.165

13. myristoyl-1-acylglycerol-3-phosphate O-acyltransferase, EC 2.3.1.51
   1-tetradecanoyl-sn-glycerol 3-phosphate + Tetradecanoyl-CoA (n-C14:0CoA) → Coenzyme A + 1,2-ditetradecanoyl-sn-glycerol 3-phosphate  (cytosol)
   Genes: g.213837.CDS.5246 or g.213837.CDS.1041

14. CDP-diacylglycerol synthetase (n-C14:0), EC 2.7.7.41
   CTP + proton + 1,2-ditetradecanoyl-sn-glycerol 3-phosphate → CDP-1,2-ditetradecanoylglycerol + Diphosphate  (cytosol)
   Genes: g.213837.CDS.4038

15. Phosphatidylglycerol synthase (n-C14:0), EC 2.7.8.5
   CDP-1,2-ditetradecanoylglycerol + Glycerol 3-phosphate → CMP + proton + Phosphatidylglycerophosphate (ditetradecanoyl, n-C14:0)  (cytosol)
   Genes: g.213837.CDS.4503

16. phosphatidylglycerol phosphate phosphatase (n-C14:0), EC 3.1.3.27
   Water + Phosphatidylglycerophosphate (ditetradecanoyl, n-C14:0) → Phosphatidylglycerol (ditetradecanoyl, n-C14:0) + hydrogenphosphate  (cytosol)
   Genes: g.213837.CDS.2793 or g.213837.CDS.1010 or g.213837.CDS.1496

17. myristoyl-cardiolipin synthase, EC 2.7.8.-
   2 Phosphatidylglycerol (ditetradecanoyl, n-C14:0) ⇌ cardiolipin (tetratetradecanoyl, n-C14:0) + Glycerol  (cytosol)
   Genes: g.213837.CDS.1704 or g.213837.CDS.1791 or g.213837.CDS.5155 or g.213837.CDS.4373 or g.213837.CDS.4915

18. palmitoyl-cardiolipin synthase, EC 2.7.8.-
   2 Phosphatidylglycerol (dihexadecanoyl, n-C16:0) ⇌ cardiolipin (tetrahexadecanoyl, n-C16:0) + Glycerol  (cytosol)
   Genes: g.213837.CDS.5155 or g.213837.CDS.4373 or g.213837.CDS.4915 or g.213837.CDS.1791 or g.213837.CDS.1704

19. stearoyl-cardiolipin synthase, EC 2.7.8.-
   2 Phosphatidylglycerol (dioctadecanoyl, n-C18:0) ⇌ cardiolipin (tetraoctadecanoyl, n-C18:0) + Glycerol  (cytosol)
   Genes: g.213837.CDS.1704 or g.213837.CDS.1791 or g.213837.CDS.4373 or g.213837.CDS.4915 or g.213837.CDS.5155

20. anteisopentadecanoyl-cardiolipin synthase, EC 2.7.8.-
   2 Phosphatidylglycerol (12-methyl-tetradecanoyl, anteiso-C15) ⇌ cardiolipin (12-methyl-tetradecanoyl, anteiso-C15) + Glycerol  (cytosol)
   Genes: g.213837.CDS.4915 or g.213837.CDS.4373 or g.213837.CDS.5155 or g.213837.CDS.1791 or g.213837.CDS.1704

21. anteisoheptadecanoyl-cardiolipin synthase, EC 2.7.8.-
   2 Phosphatidylglycerol (14-methyl-hexadecanoyl, anteiso-C17) ⇌ cardiolipin (14-methyl-hexadecanoyl, anteiso-C17) + Glycerol  (cytosol)
   Genes: g.213837.CDS.4915 or g.213837.CDS.4373 or g.213837.CDS.5155 or g.213837.CDS.1791 or g.213837.CDS.1704

22. isotetradecanoyl-cardiolipin synthase, EC 2.7.8.-
   2 Phosphatidylglycerol (12-methyltridecanoyl, iso-C14) ⇌ cardiolipin (12-methyl-tridecanoyl, iso-C14) + Glycerol  (cytosol)
   Genes: g.213837.CDS.1791 or g.213837.CDS.1704 or g.213837.CDS.4373 or g.213837.CDS.5155 or g.213837.CDS.4915

23. isopentadecanoyl-cardiolipin synthase, EC 2.7.8.-
   2 Phosphatidylglycerol (13-methyltetradecanoyl, iso-C15) ⇌ cardiolipin (13-methyl-tetradecanoyl, iso-C15) + Glycerol  (cytosol)
   Genes: g.213837.CDS.4373 or g.213837.CDS.4915 or g.213837.CDS.5155 or g.213837.CDS.1704 or g.213837.CDS.1791

24. isohexadecanoyl-cardiolipin synthase, EC 2.7.8.-
   2 Phosphatidylglycerol (14-methylpentadecanoyl, iso-C16) ⇌ cardiolipin (14-methyl-pentadecanoyl, iso-C16) + Glycerol  (cytosol)
   Genes: g.213837.CDS.1704 or g.213837.CDS.1791 or g.213837.CDS.4373 or g.213837.CDS.5155 or g.213837.CDS.4915

25. isoheptadecanoyl-cardiolipin synthase, EC 2.7.8.-
   2 Phosphatidylglycerol (15-methyl-hexadecanoyl, iso-C17) ⇌ cardiolipin (15-methyl-hexadecanoyl, iso-C17) + Glycerol  (cytosol)
   Genes: g.213837.CDS.4373 or g.213837.CDS.5155 or g.213837.CDS.4915 or g.213837.CDS.1791 or g.213837.CDS.1704

26. Glycerol Kinase, EC 2.7.1.30
   ATP + Glycerol → ADP + Glycerol 3-phosphate + proton  (cytosol)
   Genes: g.213837.CDS.2377

27. glycerol-3-phosphate acyltransferase (C12:0), EC 2.3.1.15
   Dodecanoyl-ACP (n-C12:0ACP) + Glycerol 3-phosphate → 1-acyl-sn-glycerol 3-phosphate(2-) + acyl carrier protein  (cytosol)
   Genes: g.213837.CDS.2579 and (g.213837.CDS.4710 or g.213837.CDS.4475)

28. 1-tetradecanoyl-sn-glycerol 3-phosphate O-acyltransferase (n-C12:0), EC 2.3.1.51
   1-acyl-sn-glycerol 3-phosphate(2-) + Dodecanoyl-ACP (n-C12:0ACP) → acyl carrier protein + 1,2-didodecanoyl-sn-glycerol 3-phosphate  (cytosol)
   Genes: g.213837.CDS.1041 or g.213837.CDS.5246

29. CDP-diacylglycerol synthetase (n-C12:0), EC 2.7.7.41
   CTP + proton + 1,2-didodecanoyl-sn-glycerol 3-phosphate → CDP-1,2-didodecanoylglycerol + Diphosphate  (cytosol)
   Genes: g.213837.CDS.4038

30. Phosphatidylglycerol synthase (n-C12:0), EC 2.7.8.5
   CDP-1,2-didodecanoylglycerol + Glycerol 3-phosphate → CMP + proton + Phosphatidylglycerophosphate (didodecanoyl, n-C12:0)  (cytosol)
   Genes: g.213837.CDS.4503

31. phosphatidylglycerol phosphate phosphatase (n-C14:0), EC 3.1.3.27
   Water + Phosphatidylglycerophosphate (didodecanoyl, n-C12:0) → Phosphatidylglycerol (didodecanoyl, n-C12:0) + hydrogenphosphate  (cytosol)
   Genes: g.213837.CDS.1010 or g.213837.CDS.2793 or g.213837.CDS.1496

32. Phosphatidylserine syntase (n-C12:0), EC 2.7.8.8
   CDP-1,2-didodecanoylglycerol + L-serine → CMP + proton + phosphatidylserine (didodecanoyl, n-C12:0)  (cytosol)
   Genes: g.213837.CDS.4517 or g.213837.CDS.783 or g.213837.CDS.4972

33. Phosphatidylserine decarboxylase (n-C12:0), EC 4.1.1.65
   proton + phosphatidylserine (didodecanoyl, n-C12:0) → Carbon dioxide + phosphatidylethanolamine (didodecanoyl, n-C12:0)  (cytosol)
   Genes: g.213837.CDS.2962

34. Lysophospholipase L1 (2-acylglycerophosphotidate, n-C12:0), EC 3.1.1.5
   1-acyl-sn-glycerol 3-phosphate(2-) + Water → laurate + Glycerol 3-phosphate + proton  (cytosol)
   Genes: g.213837.CDS.1385 or g.213837.CDS.1334

35. glycerol-3-phosphate acyltransferase (C14:0), EC 2.3.1.15
   Glycerol 3-phosphate + Myristoyl-ACP (n-C14:0ACP) → 1-tetradecanoyl-sn-glycerol 3-phosphate + acyl carrier protein  (cytosol)
   Genes: g.213837.CDS.2579 and (g.213837.CDS.4475 or g.213837.CDS.4710)

36. 1-tetradecanoyl-sn-glycerol 3-phosphate O-acyltransferase (n-C14:0), EC 2.3.1.51
   1-tetradecanoyl-sn-glycerol 3-phosphate + Myristoyl-ACP (n-C14:0ACP) → acyl carrier protein + 1,2-ditetradecanoyl-sn-glycerol 3-phosphate  (cytosol)
   Genes: g.213837.CDS.5246 or g.213837.CDS.1041

37. Lysophospholipase L1 (2-acylglycerophosphotidate, n-C14:0), EC 3.1.1.5
   1-tetradecanoyl-sn-glycerol 3-phosphate + Water → Glycerol 3-phosphate + proton + tetradecanoate (n-C14:0)  (cytosol)
   Genes: g.213837.CDS.1385 or g.213837.CDS.1334

38. glycerol-3-phosphate acyltransferase (C14:1), EC 2.3.1.15
   Glycerol 3-phosphate + cis-tetradec-7-enoyl-[acyl-carrier protein] (n-C14:1) → 1-tetradec-7-enoyl-sn-glycerol 3-phosphate + acyl carrier protein  (cytosol)
   Genes: g.213837.CDS.2579 and (g.213837.CDS.4475 or g.213837.CDS.4710)

39. 1-tetradec-7-enoyl-sn-glycerol 3-phosphate O-acyltransferase (n-C14:1), EC 2.3.1.51
   1-tetradec-7-enoyl-sn-glycerol 3-phosphate + cis-tetradec-7-enoyl-[acyl-carrier protein] (n-C14:1) → acyl carrier protein + 1,2-ditetradec-7-enoyl-sn-glycerol 3-phosphate  (cytosol)
   Genes: g.213837.CDS.5246 or g.213837.CDS.1041

40. CDP-diacylglycerol synthetase (n-C14:1), EC 2.7.7.41
   CTP + proton + 1,2-ditetradec-7-enoyl-sn-glycerol 3-phosphate → CDP-1,2-ditetradec-7-enoylglycerol + Diphosphate  (cytosol)
   Genes: g.213837.CDS.4038

41. Phosphatidylglycerol synthase (n-C14:1), EC 2.7.8.5
   CDP-1,2-ditetradec-7-enoylglycerol + Glycerol 3-phosphate → CMP + proton + Phosphatidylglycerophosphate (ditetradec-7-enoyl, n-C14:1)  (cytosol)
   Genes: g.213837.CDS.4503

42. phosphatidylglycerol phosphate phosphatase (n-C14:1), EC 3.1.3.27
   Water + Phosphatidylglycerophosphate (ditetradec-7-enoyl, n-C14:1) → Phosphatidylglycerol (ditetradec-7-enoyl, n-C14:1) + hydrogenphosphate  (cytosol)
   Genes: g.213837.CDS.1496 or g.213837.CDS.2793 or g.213837.CDS.1010

43. Phosphatidylserine syntase (n-C14:1), EC 2.7.8.8
   CDP-1,2-ditetradec-7-enoylglycerol + L-serine → CMP + proton + phosphatidylserine (ditetradec-7-enoyl, n-C14:1)  (cytosol)
   Genes: g.213837.CDS.4972 or g.213837.CDS.4517 or g.213837.CDS.783

44. Phosphatidylserine decarboxylase (n-C14:1), EC 4.1.1.65
   proton + phosphatidylserine (ditetradec-7-enoyl, n-C14:1) → Carbon dioxide + phosphatidylethanolamine (ditetradec-7-enoyl, n-C14:1)  (cytosol)
   Genes: g.213837.CDS.2962

45. Lysophospholipase L1 (2-acylglycerophosphotidate, n-C14:1), EC 3.1.1.5
   1-tetradec-7-enoyl-sn-glycerol 3-phosphate + Water → Glycerol 3-phosphate + proton + tetradecenoate (n-C14:1)  (cytosol)
   Genes: g.213837.CDS.1334 or g.213837.CDS.1385

46. glycerol-3-phosphate acyltransferase (C16:0), EC 2.3.1.15
   Glycerol 3-phosphate + Palmitoyl-ACP (n-C16:0ACP) → 1-hexadecanoyl-sn-glycerol 3-phosphate + acyl carrier protein  (cytosol)
   Genes: g.213837.CDS.2579 and (g.213837.CDS.4475 or g.213837.CDS.4710)

47. palmitoyl-1-acylglycerol-3-phosphate O-acyltransferase, EC 2.3.1.51
   1-hexadecanoyl-sn-glycerol 3-phosphate + Palmitoyl-CoA (n-C16:0CoA) → Coenzyme A + 1,2-dihexadecanoyl-sn-glycerol 3-phosphate  (cytosol)
   Genes: g.213837.CDS.5246 or g.213837.CDS.1041

48. CDP-diacylglycerol synthetase (n-C16:0), EC 2.7.7.41
   CTP + proton + 1,2-dihexadecanoyl-sn-glycerol 3-phosphate → CDP-1,2-dihexadecanoylglycerol + Diphosphate  (cytosol)
   Genes: g.213837.CDS.4038

49. Phosphatidylglycerol synthase (n-C16:0), EC 2.7.8.5
   CDP-1,2-dihexadecanoylglycerol + Glycerol 3-phosphate → CMP + proton + Phosphatidylglycerophosphate (dihexadecanoyl, n-C16:0)  (cytosol)
   Genes: g.213837.CDS.4503

50. phosphatidylglycerol phosphate phosphatase (n-C16:0), EC 3.1.3.27
   Water + Phosphatidylglycerophosphate (dihexadecanoyl, n-C16:0) → Phosphatidylglycerol (dihexadecanoyl, n-C16:0) + hydrogenphosphate  (cytosol)
   Genes: g.213837.CDS.1496 or g.213837.CDS.2793 or g.213837.CDS.1010

51. Phosphatidylserine syntase (n-C16:0), EC 2.7.8.8
   CDP-1,2-dihexadecanoylglycerol + L-serine → CMP + proton + phosphatidylserine (dihexadecanoyl, n-C16:0)  (cytosol)
   Genes: g.213837.CDS.4517 or g.213837.CDS.783 or g.213837.CDS.4972

52. Phosphatidylserine decarboxylase (n-C16:0), EC 4.1.1.65
   proton + phosphatidylserine (dihexadecanoyl, n-C16:0) → Carbon dioxide + phosphatidylethanolamine (dihexadecanoyl, n-C16:0)  (cytosol)
   Genes: g.213837.CDS.2962

53. 1-hexadecanoyl-sn-glycerol 3-phosphate O-acyltransferase (n-C16:0), EC 2.3.1.51
   1-hexadecanoyl-sn-glycerol 3-phosphate + Palmitoyl-ACP (n-C16:0ACP) → acyl carrier protein + 1,2-dihexadecanoyl-sn-glycerol 3-phosphate  (cytosol)
   Genes: g.213837.CDS.5246 or g.213837.CDS.1041

54. Lysophospholipase L1 (2-acylglycerophosphotidate, n-C16:0), EC 3.1.1.5
   1-hexadecanoyl-sn-glycerol 3-phosphate + Water → Glycerol 3-phosphate + proton + Hexadecanoate (n-C16:0)  (cytosol)
   Genes: g.213837.CDS.1334 or g.213837.CDS.1385

55. glycerol-3-phosphate acyltransferase (C16:1), EC 2.3.1.15
   Glycerol 3-phosphate + cis-hexadec-9-enoyl-[acyl-carrier protein] (n-C16:1) → 1-hexadec-9-enoyl-sn-glycerol 3-phosphate + acyl carrier protein  (cytosol)
   Genes: (g.213837.CDS.4710 or g.213837.CDS.4475) and g.213837.CDS.2579

56. 1-hexadec-7-enoyl-sn-glycerol 3-phosphate O-acyltransferase (n-C16:1), EC 2.3.1.51
   1-hexadec-9-enoyl-sn-glycerol 3-phosphate + cis-hexadec-9-enoyl-[acyl-carrier protein] (n-C16:1) → acyl carrier protein + 1,2-dihexadec-9-enoyl-sn-glycerol 3-phosphate  (cytosol)
   Genes: g.213837.CDS.5246 or g.213837.CDS.1041

57. CDP-diacylglycerol synthetase (n-C16:1), EC 2.7.7.41
   CTP + proton + 1,2-dihexadec-9-enoyl-sn-glycerol 3-phosphate → CDP-1,2-dihexadec-9-enoylglycerol + Diphosphate  (cytosol)
   Genes: g.213837.CDS.4038

58. Phosphatidylglycerol synthase (n-C16:1), EC 2.7.8.5
   CDP-1,2-dihexadec-9-enoylglycerol + Glycerol 3-phosphate → CMP + proton + Phosphatidylglycerophosphate (dihexadec-9-enoyl, n-C16:1)  (cytosol)
   Genes: g.213837.CDS.4503

59. phosphatidylglycerol phosphate phosphatase (n-C16:1), EC 3.1.3.27
   Water + Phosphatidylglycerophosphate (dihexadec-9-enoyl, n-C16:1) → Phosphatidylglycerol (dihexadec-9-enoyl, n-C16:1) + hydrogenphosphate  (cytosol)
   Genes: g.213837.CDS.2793 or g.213837.CDS.1010 or g.213837.CDS.1496

60. Phosphatidylserine syntase (n-C16:1), EC 2.7.8.8
   CDP-1,2-dihexadec-9-enoylglycerol + L-serine → CMP + proton + phosphatidylserine (dihexadec-9-enoyl, n-C16:1)  (cytosol)
   Genes: g.213837.CDS.4972 or g.213837.CDS.783 or g.213837.CDS.4517

61. Phosphatidylserine decarboxylase (n-C16:1), EC 4.1.1.65
   proton + phosphatidylserine (dihexadec-9-enoyl, n-C16:1) → Carbon dioxide + phosphatidylethanolamine (dihexadec-9enoyl, n-C16:1)  (cytosol)
   Genes: g.213837.CDS.2962

62. Lysophospholipase L1 (2-acylglycerophosphotidate, n-C16:1), EC 3.1.1.5
   1-hexadec-9-enoyl-sn-glycerol 3-phosphate + Water → Glycerol 3-phosphate + proton + Hexadecenoate (n-C16:1)  (cytosol)
   Genes: g.213837.CDS.1334 or g.213837.CDS.1385

63. glycerol-3-phosphate acyltransferase (C18:0), EC 2.3.1.15
   Glycerol 3-phosphate + Octadecanoyl-ACP (n-C18:0ACP) → 1-octadecanoyl-sn-glycerol 3-phosphate + acyl carrier protein  (cytosol)
   Genes: (g.213837.CDS.4710 or g.213837.CDS.4475) and g.213837.CDS.2579

64. stearoyl-1-acylglycerol-3-phosphate O-acyltransferase, EC 2.3.1.51
   1-octadecanoyl-sn-glycerol 3-phosphate + Stearoyl-CoA (n-C18:0CoA) → Coenzyme A + 1,2-dioctadecanoyl-sn-glycerol 3-phosphate  (cytosol)
   Genes: g.213837.CDS.5246 or g.213837.CDS.1041

65. CDP-diacylglycerol synthetase (n-C18:0), EC 2.7.7.41
   CTP + proton + 1,2-dioctadecanoyl-sn-glycerol 3-phosphate → CDP-1,2-dioctadecanoylglycerol + Diphosphate  (cytosol)
   Genes: g.213837.CDS.4038

66. Phosphatidylglycerol synthase (n-C18:0), EC 2.7.8.5
   CDP-1,2-dioctadecanoylglycerol + Glycerol 3-phosphate → CMP + proton + Phosphatidylglycerophosphate (dioctadecanoyl, n-C18:0)  (cytosol)
   Genes: g.213837.CDS.4503

67. phosphatidylglycerol phosphate phosphatase (n-C18:0), EC 3.1.3.27
   Water + Phosphatidylglycerophosphate (dioctadecanoyl, n-C18:0) → Phosphatidylglycerol (dioctadecanoyl, n-C18:0) + hydrogenphosphate  (cytosol)
   Genes: g.213837.CDS.2793 or g.213837.CDS.1010 or g.213837.CDS.1496

68. Phosphatidylserine syntase (n-C18:0), EC 2.7.8.8
   CDP-1,2-dioctadecanoylglycerol + L-serine → CMP + proton + phosphatidylserine (dioctadecanoyl, n-C18:0)  (cytosol)
   Genes: g.213837.CDS.4972 or g.213837.CDS.783 or g.213837.CDS.4517

69. Phosphatidylserine decarboxylase (n-C18:0), EC 4.1.1.65
   proton + phosphatidylserine (dioctadecanoyl, n-C18:0) → Carbon dioxide + phosphatidylethanolamine (dioctadecanoyl, n-C18:0)  (cytosol)
   Genes: g.213837.CDS.2962

70. 1-octadecanoyl-sn-glycerol 3-phosphate O-acyltransferase (n-C18:0), EC 2.3.1.51
   1-octadecanoyl-sn-glycerol 3-phosphate + Octadecanoyl-ACP (n-C18:0ACP) → acyl carrier protein + 1,2-dioctadecanoyl-sn-glycerol 3-phosphate  (cytosol)
   Genes: g.213837.CDS.5246 or g.213837.CDS.1041

71. Lysophospholipase L1 (2-acylglycerophosphotidate, n-C18:0), EC 3.1.1.5
   1-octadecanoyl-sn-glycerol 3-phosphate + Water → Glycerol 3-phosphate + proton + octadecanoate (n-C18:0)  (cytosol)
   Genes: g.213837.CDS.1334 or g.213837.CDS.1385

72. glycerol-3-phosphate acyltransferase (C18:1), EC 2.3.1.15
   Glycerol 3-phosphate + cis-octadec-11-enoyl-[acyl-carrier protein] (n-C18:1) → 1-octadec-11-enoyl-sn-glycerol 3-phosphate + acyl carrier protein  (cytosol)
   Genes: g.213837.CDS.2579 and (g.213837.CDS.4475 or g.213837.CDS.4710)

73. 1-octadec-7-enoyl-sn-glycerol 3-phosphate O-acyltransferase (n-C18:1), EC 2.3.1.51
   1-octadec-11-enoyl-sn-glycerol 3-phosphate + cis-octadec-11-enoyl-[acyl-carrier protein] (n-C18:1) → acyl carrier protein + 1,2-dioctadec-11-enoyl-sn-glycerol 3-phosphate  (cytosol)
   Genes: g.213837.CDS.5246 or g.213837.CDS.1041

74. CDP-diacylglycerol synthetase (n-C18:1), EC 2.7.7.41
   CTP + proton + 1,2-dioctadec-11-enoyl-sn-glycerol 3-phosphate → CDP-1,2-dioctadec-11-enoylglycerol + Diphosphate  (cytosol)
   Genes: g.213837.CDS.4038

75. Phosphatidylglycerol synthase (n-C18:1), EC 2.7.8.5
   CDP-1,2-dioctadec-11-enoylglycerol + Glycerol 3-phosphate → CMP + proton + Phosphatidylglycerophosphate (dioctadec-11-enoyl, n-C18:1)  (cytosol)
   Genes: g.213837.CDS.4503

76. phosphatidylglycerol phosphate phosphatase (n-C18:1), EC 3.1.3.27
   Water + Phosphatidylglycerophosphate (dioctadec-11-enoyl, n-C18:1) → Phosphatidylglycerol (dioctadec-11-enoyl, n-C18:1) + hydrogenphosphate  (cytosol)
   Genes: g.213837.CDS.1496 or g.213837.CDS.1010 or g.213837.CDS.2793

77. Phosphatidylserine syntase (n-C18:1), EC 2.7.8.8
   CDP-1,2-dioctadec-11-enoylglycerol + L-serine → CMP + proton + phosphatidylserine (dioctadec-11-enoyl, n-C18:1)  (cytosol)
   Genes: g.213837.CDS.783 or g.213837.CDS.4517 or g.213837.CDS.4972

78. Phosphatidylserine decarboxylase (n-C18:1), EC 4.1.1.65
   proton + phosphatidylserine (dioctadec-11-enoyl, n-C18:1) → Carbon dioxide + phosphatidylethanolamine (dioctadec-11-enoyl, n-C18:1)  (cytosol)
   Genes: g.213837.CDS.2962

79. Lysophospholipase L1 (2-acylglycerophosphotidate, n-C18:1), EC 3.1.1.5
   1-octadec-11-enoyl-sn-glycerol 3-phosphate + Water → Glycerol 3-phosphate + proton + octadecenoate (n-C18:1)  (cytosol)
   Genes: g.213837.CDS.1385 or g.213837.CDS.1334

80. anteisopentadecanoyl-glycerol-3-phosphate O-acyltransferase, EC 2.3.1.15
   fa4coa,Anteiso-C15:0 CoA Anteisopentadecanoyl-CoA + Glycerol 3-phosphate + proton → 1-anteisopentadecanoyl-sn-glycerol 3-phosphate (12-methyl-tetradecanoyl, anteiso-C15) + Coenzyme A  (cytosol)
   Genes: g.213837.CDS.2579 and (g.213837.CDS.4475 or g.213837.CDS.4710)

81. anteisopentadecanoyl-1-acylglycerol-3-phosphate O-acyltransferase, EC 2.3.1.51
   1-anteisopentadecanoyl-sn-glycerol 3-phosphate (12-methyl-tetradecanoyl, anteiso-C15) + fa4coa,Anteiso-C15:0 CoA Anteisopentadecanoyl-CoA → Coenzyme A + proton + 1,2-dianteisopentadecanoyl-sn-glycerol 3-phosphate (12-methyl-tetradecanoyl, anteiso-C15)  (cytosol)
   Genes: g.213837.CDS.1041 or g.213837.CDS.5246

82. anteisopentadecanoyl-phosphatidate cytidylyltransferase, EC 2.7.7.41
   CTP + proton + 1,2-dianteisopentadecanoyl-sn-glycerol 3-phosphate (12-methyl-tetradecanoyl, anteiso-C15) → CDP-1,2-dianteisopentadecanoylglycerol (12-methyl-tetradecanoyl, anteiso-C15) + Diphosphate  (cytosol)
   Genes: g.213837.CDS.4038

83. anteisopentadecanoyl-CDPdiacylglycerolsn-glycerol-3-phosphate 3-phosphatidyltransferase, EC 2.7.8.5
   CDP-1,2-dianteisopentadecanoylglycerol (12-methyl-tetradecanoyl, anteiso-C15) + Glycerol 3-phosphate → CMP + proton + Phosphatidylglycerophosphate (12-methyl-tetradecanoyl, anteiso-C15)  (cytosol)
   Genes: g.213837.CDS.4503

84. anteisopentadecanoyl-Phosphatidylglycerophosphate phosphohydrolase, EC 3.1.3.27
   Water + Phosphatidylglycerophosphate (12-methyl-tetradecanoyl, anteiso-C15) → Phosphatidylglycerol (12-methyl-tetradecanoyl, anteiso-C15) + hydrogenphosphate  (cytosol)
   Genes: g.213837.CDS.1496 or g.213837.CDS.2793 or g.213837.CDS.1010

85. anteisopentadecanoyl-CDPdiacylglycerol-serine O-phosphatidyltransferase, EC 2.7.8.8
   CDP-1,2-dianteisopentadecanoylglycerol (12-methyl-tetradecanoyl, anteiso-C15) + L-serine → CMP + proton + Phosphatidylserine (12-methyl-tetradecanoyl, anteiso-C15)  (cytosol)
   Genes: g.213837.CDS.4972 or g.213837.CDS.4517 or g.213837.CDS.783

86. anteisopentadecanoyl-phosphatidylserine decarboxylase, EC 4.1.1.65
   proton + Phosphatidylserine (12-methyl-tetradecanoyl, anteiso-C15) → Carbon dioxide + Phosphatidylethanolamine (12-methyl-tetradecanoyl, anteiso-C15)  (cytosol)
   Genes: g.213837.CDS.2962

87. anteisoheptadecanoyl-glycerol-3-phosphate O-acyltransferase, EC 2.3.1.15
   fa12coa,Anteiso-C17:0 CoA Anteisoheptadecanoyl-CoA + Glycerol 3-phosphate → 1-anteisoheptadecanoyl-sn-glycerol 3-phosphate (14-methyl-hexadecanoyl, anteiso-C17) + Coenzyme A  (cytosol)
   Genes: g.213837.CDS.2579 and (g.213837.CDS.4475 or g.213837.CDS.4710)

88. anteisoheptadecanoyl-1-acylglycerol-3-phosphate O-acyltransferase, EC 2.3.1.51
   1-anteisoheptadecanoyl-sn-glycerol 3-phosphate (14-methyl-hexadecanoyl, anteiso-C17) + fa12coa,Anteiso-C17:0 CoA Anteisoheptadecanoyl-CoA → Coenzyme A + 1,2-dianteisoheptadecanoyl-sn-glycerol 3-phosphate (14-methyl-hexadecanoyl, anteiso-C17)  (cytosol)
   Genes: g.213837.CDS.1041 or g.213837.CDS.5246

89. anteisoheptadecanoyl-phosphatidate cytidylyltransferase, EC 2.7.7.41
   CTP + proton + 1,2-dianteisoheptadecanoyl-sn-glycerol 3-phosphate (14-methyl-hexadecanoyl, anteiso-C17) → CDP-1,2-dianteisoheptadecanoylglycerol (14-methyl-hexadecanoyl, anteiso-C17) + Diphosphate  (cytosol)
   Genes: g.213837.CDS.4038

90. anteisoheptadecanoyl-CDPdiacylglycerolsn-glycerol-3-phosphate 3-phosphatidyltransferase, EC 2.7.8.5
   CDP-1,2-dianteisoheptadecanoylglycerol (14-methyl-hexadecanoyl, anteiso-C17) + Glycerol 3-phosphate → CMP + proton + Phosphatidylglycerophosphate (14-methyl-hexadecanoyl, anteiso-C17)  (cytosol)
   Genes: g.213837.CDS.4503

91. anteisoheptadecanoyl-Phosphatidylglycerophosphate phosphohydrolase, EC 3.1.3.27
   Water + Phosphatidylglycerophosphate (14-methyl-hexadecanoyl, anteiso-C17) → Phosphatidylglycerol (14-methyl-hexadecanoyl, anteiso-C17) + hydrogenphosphate  (cytosol)
   Genes: g.213837.CDS.2793 or g.213837.CDS.1010 or g.213837.CDS.1496

92. anteisoheptadecanoyl-CDPdiacylglycerol-serine O-phosphatidyltransferase, EC 2.7.8.8
   CDP-1,2-dianteisoheptadecanoylglycerol (14-methyl-hexadecanoyl, anteiso-C17) + L-serine → CMP + proton + Phosphatidylserine (14-methyl-hexadecanoyl, anteiso-C17)  (cytosol)
   Genes: g.213837.CDS.783 or g.213837.CDS.4517 or g.213837.CDS.4972

93. anteisoheptadecanoyl-phosphatidylserine decarboxylase, EC 4.1.1.65
   proton + Phosphatidylserine (14-methyl-hexadecanoyl, anteiso-C17) → Carbon dioxide + Phosphatidylethanolamine (14-methyl-hexadecanoyl, anteiso-C17)  (cytosol)
   Genes: g.213837.CDS.2962

94. anteisoheptadecanoyl-phosphatidic acid phosphatase, EC 3.1.3.4
   Water + 1,2-dianteisoheptadecanoyl-sn-glycerol 3-phosphate (14-methyl-hexadecanoyl, anteiso-C17) → 1,2-Dianteisoheptadecanoyl-sn-glycerol + hydrogenphosphate  (cytosol)

95. anteisoheptadecanoyl-UDP-glucosyltransferase (monoglucosyl)
   1,2-Dianteisoheptadecanoyl-sn-glycerol + UDPglucose ⇌ proton + Monoglucosyl-1,2 dianteisoheptadecanoylglycerol + UDP  (cytosol)
   Genes: g.213837.CDS.318

Subsystem: Glycerophospholipid metabolism